Reactions with no subsystem in Sporosarcina sp. (part 1 of 2)
Subsystem of Sporosarcina_sp__MAG_01__testmultiplegenomes_RAST_fbamodel_SEED_model (TheMEMOLab/SalmonMicrobialGenomeAtlas_SMGA), a genome-scale metabolic model of Sporosarcina sp.. It holds 232 reactions and 194 genes.

1. succinate dehyrdogenase (rxn10126_c0)
   FADH2 + Ubiquinone-8 => FAD + H+ + Ubiquinol-8  (cytosol_0)
   Genes: Sporosarcina_sp._MAG_01__testmultiplegenomes.RAST.CDS.503

2. 3-Hydroxy-2-methylpropanoate:NAD+ oxidoreductase (rxn01480_c0), EC 1.1.1.31
   NAD + 3-Hydroxyisobutyrate <=> NADH + H+ + 3-Oxo-2-methylpropanoate  (cytosol_0)
   Genes: Sporosarcina_sp._MAG_01__testmultiplegenomes.RAST.CDS.703

3. Dihydrolipoamide:NAD+ oxidoreductase (rxn01241_c0), EC 1.8.1.4
   NAD + Dihydrolipoamide <=> NADH + H+ + Lipoamide  (cytosol_0)
   Genes: Sporosarcina_sp._MAG_01__testmultiplegenomes.RAST.CDS.516 or Sporosarcina_sp._MAG_01__testmultiplegenomes.RAST.CDS.1117

4. hydrogen ferredoxin oxidoreductase (rxn05759_c0), EC 1.12.7.2, 1.12.99.-
   2 H+ + 2 Reducedferredoxin <=> 2 Oxidizedferredoxin + H2  (cytosol_0)
   Genes: Sporosarcina_sp._MAG_01__testmultiplegenomes.RAST.CDS.1000 or Sporosarcina_sp._MAG_01__testmultiplegenomes.RAST.CDS.2698 or Sporosarcina_sp._MAG_01__testmultiplegenomes.RAST.CDS.2697

5. D glucose 6 phosphate aldose ketose isomerase (rxn00558_c0), EC 5.3.1.9
   D-glucose-6-phosphate => D-fructose-6-phosphate  (cytosol_0)
   Genes: unknown gene

6. FACOAL160(ISO) (rxn05250_c0), EC 6.2.1.3
   ATP + CoA + fa6 => PPi + AMP + fa6coa  (cytosol_0)
   Genes: Sporosarcina_sp._MAG_01__testmultiplegenomes.RAST.CDS.810 or Sporosarcina_sp._MAG_01__testmultiplegenomes.RAST.CDS.2170 or Sporosarcina_sp._MAG_01__testmultiplegenomes.RAST.CDS.484 or Sporosarcina_sp._MAG_01__testmultiplegenomes.RAST.CDS.1551 or Sporosarcina_sp._MAG_01__testmultiplegenomes.RAST.CDS.1449 or Sporosarcina_sp._MAG_01__testmultiplegenomes.RAST.CDS.495

7. Acyl carrier protein acetyltransferase (rxn05457_c0)
   CoA + Myristoyl-ACP <=> Myristoyl-CoA + ACP  (cytosol_0)
   Genes: Sporosarcina_sp._MAG_01__testmultiplegenomes.RAST.CDS.1009 or Sporosarcina_sp._MAG_01__testmultiplegenomes.RAST.CDS.22

8. stearyl-ACP:[acyl-carrier-protein] transferase (rxn05459_c0), EC 2.3.1.3
   CoA + H+ + Octodecanoyl-ACP <=> strcoa + ACP  (cytosol_0)
   Genes: Sporosarcina_sp._MAG_01__testmultiplegenomes.RAST.CDS.1009 or Sporosarcina_sp._MAG_01__testmultiplegenomes.RAST.CDS.22

9. acyl-[acyl-carrier-protein] synthetase  (n-C16:1) (rxn08017_c0), EC 6.2.1.20
   ATP + ACP + hexadecenoate => PPi + AMP + 2 H+ + Hexadecenoyl-ACP  (cytosol_0)
   Genes: Sporosarcina_sp._MAG_01__testmultiplegenomes.RAST.CDS.1007

10. laurate acyl carrier protein ligase (rxn08020_c0), EC 6.2.1.20
   ATP + ddca + ACP => PPi + AMP + H+ + Dodecanoyl-ACP  (cytosol_0)
   Genes: Sporosarcina_sp._MAG_01__testmultiplegenomes.RAST.CDS.1007

11. glycerol-3-phosphate acyltransferase (C12:0) (rxn08546_c0), EC 2.3.1.15
   Glycerol-3-phosphate + Dodecanoyl-ACP => ACP + 1-dodecanoyl-sn-glycerol 3-phosphate  (cytosol_0)
   Genes: Sporosarcina_sp._MAG_01__testmultiplegenomes.RAST.CDS.1007

12. acyl-[acyl-carrier-protein] synthetase  (n-C14:1) (rxn08015_c0), EC 6.2.1.20
   ATP + ACP + tetradecenoate => PPi + AMP + 2 H+ + Tetradecenoyl-ACP  (cytosol_0)
   Genes: Sporosarcina_sp._MAG_01__testmultiplegenomes.RAST.CDS.1007

13. glycerol-3-phosphate acyltransferase (C14:1) (rxn08548_c0), EC 2.3.1.15
   2 H+ + Glycerol-3-phosphate + Tetradecenoyl-ACP => ACP + 1-tetradec-7-enoyl-sn-glycerol 3-phosphate  (cytosol_0)
   Genes: Sporosarcina_sp._MAG_01__testmultiplegenomes.RAST.CDS.1007

14. [Acyl-carrier-protein] acetyltransferase (rxn12933_c0)
   Lauroyl-CoA + ACP => CoA + Dodecanoyl-ACP  (cytosol_0)
   Genes: unknown gene

15. GramNegativeBiomass auto biomass (bio1)
   0.219088 L-Glutamine + 0.0311453 Stearoylcardiolipin (B. subtilis) + 0.127801 L-Methionine + 0.0792636 L-Histidine + 0.154519 L-Phenylalanine + 0.00280616 Menaquinone 8 + 0.00280616 fe3 + 0.00280616 NADP + 0.0472019 L-Tryptophan + 0.00280616 TPP + 0.179456 L-Serine + 0.00280616 Ca2+ + 0.352233 L-Valine + 0.00280616 CoA + 0.0250106 core oligosaccharide lipid A + 0.00280616 Spermidine + 0.0761465 L-Cysteine + 0.200831 L-Aspartate + 0.00280616 Heme + 0.00280616 S-Adenosyl-L-methionine + 0.0250106 Bactoprenyl diphosphate + 0.00280616 K+ + 0.211073 L-Threonine + 0.0841036 CTP + 0.0164695 dATP + 0.00280616 Cl- + 0.0908319 UTP + 0.00280616 Pyridoxal phosphate + 0.0311453 phosphatidylethanolamine dioctadecanoyl + 0.246697 L-Arginine + 0.00280616 Zn2+ + 0.00280616 2-Demethylmenaquinone 8 + 0.0250106 Peptidoglycan polymer (n subunits) + 40.1102 ATP + 0.00280616 Mn2+ + 0.200831 L-Asparagine + 0.50987 Glycine + 0.00280616 NAD + 0.00280616 Riboflavin + 0.219088 L-Glutamate + 0.120677 L-Tyrosine + DNA replication + 0.00280616 Sulfate + 0.00280616 Mg + 0.00280616 Calomide + 0.0164695 TTP + 0.00280616 Putrescine + 0.0155723 dGTP + 0.0155723 dCTP + 0.00280616 Ubiquinone-8 + 0.285438 L-Lysine + 0.00280616 Tetrahydrofolate + 35.5403 H2O + 0.00280616 ACP + Protein biosynthesis + 0.135407 GTP + 0.00280616 FMN + 0.184355 L-Proline + 0.427934 L-Alanine + 0.00280616 Co2+ + 0.0311453 Phosphatidylglycerol dioctadecanoyl + 0.00280616 10-Formyltetrahydrofolate + 0.00280616 UDP-N-acetylglucosamine + 0.00280616 GSH + 0.00280616 FAD + 0.00280616 Cu2+ + RNA transcription + 0.00280616 5-Methyltetrahydrofolate + 0.00280616 BIOT + 0.00280616 Fe2+ + 0.00280616 Siroheme + 0.375389 L-Leucine + 0.241799 L-Isoleucine => 40 H+ + 0.484602 PPi + 0.00280616 Cobinamide + 0.00280616 apo-ACP + 0.00280616 Dimethylbenzimidazole + Biomass + 0.0250106 Peptidoglycan polymer (n-1 subunits) + 39.9972 Phosphate + 40 ADP  (cytosol_0)

16. Peptidoglycan subunit synthesis (rxn10199_c0)
   Undecaprenyl-diphospho-N-acetylmuramoyl--N-acetylglucosamine-L-ala-D-glu-meso-2-6-diaminopimeloyl-D-ala-D-ala + Peptidoglycan polymer (n-1 subunits) <=> Bactoprenyl diphosphate + Peptidoglycan polymer (n subunits)  (cytosol_0)
   Genes: Sporosarcina_sp._MAG_01__testmultiplegenomes.RAST.CDS.905 or Sporosarcina_sp._MAG_01__testmultiplegenomes.RAST.CDS.323 or Sporosarcina_sp._MAG_01__testmultiplegenomes.RAST.CDS.1911 or Sporosarcina_sp._MAG_01__testmultiplegenomes.RAST.CDS.2710

17. Lysophospholipase L1 (2-acylglycerophosphotidate, n-C14:1) (periplasm) (rxn08798_c0), EC 3.1.1.5
   H2O + 1-tetradec-7-enoyl-sn-glycerol 3-phosphate => 2 H+ + Glycerol-3-phosphate + tetradecenoate  (cytosol_0)
   Genes: Sporosarcina_sp._MAG_01__testmultiplegenomes.RAST.CDS.2285

18. glycerol-3-phosphate dehydrogenase (menaquinone-8) (rxn08557_c0), EC 1.1.99.5
   Glycerol-3-phosphate + Menaquinone 8 => Glycerone-phosphate + Menaquinol 8  (cytosol_0)
   Genes: Sporosarcina_sp._MAG_01__testmultiplegenomes.RAST.CDS.2284 or Sporosarcina_sp._MAG_01__testmultiplegenomes.RAST.CDS.977 or Sporosarcina_sp._MAG_01__testmultiplegenomes.RAST.CDS.879 or Sporosarcina_sp._MAG_01__testmultiplegenomes.RAST.CDS.1613

19. fumarate reductase (rxn08527_c0), EC 1.3.99.1
   Fumarate + Menaquinol 8 <=> Succinate + Menaquinone 8  (cytosol_0)
   Genes: Sporosarcina_sp._MAG_01__testmultiplegenomes.RAST.CDS.503 and Sporosarcina_sp._MAG_01__testmultiplegenomes.RAST.CDS.780

20. fumarate reductase (rxn08528_c0), EC 1.3.99.1
   Fumarate + 2-Demethylmenaquinol 8 <=> Succinate + 2-Demethylmenaquinone 8  (cytosol_0)
   Genes: Sporosarcina_sp._MAG_01__testmultiplegenomes.RAST.CDS.503 and Sporosarcina_sp._MAG_01__testmultiplegenomes.RAST.CDS.780

21. O-Succinyl-L-homoserine succinate-lyase (adding cysteine) (rxn01816_c0), EC 2.5.1.48
   Succinate + H+ + Cystathionine <=> L-Cysteine + O-Succinyl-L-homoserine  (cytosol_0)
   Genes: Sporosarcina_sp._MAG_01__testmultiplegenomes.RAST.CDS.1396

22. Gly-Cys aminopeptidase (rxn12844_c0), EC 3.4.11.2
   H2O + Gly-Cys <=> Glycine + L-Cysteine  (cytosol_0)
   Genes: Sporosarcina_sp._MAG_01__testmultiplegenomes.RAST.CDS.1143 or Sporosarcina_sp._MAG_01__testmultiplegenomes.RAST.CDS.1901

23. aminopeptidase (rxn12637_c0), EC 3.4.13.18
   H2O + gly-asp-L <=> Glycine + L-Aspartate  (cytosol_0)
   Genes: Sporosarcina_sp._MAG_01__testmultiplegenomes.RAST.CDS.1143 or Sporosarcina_sp._MAG_01__testmultiplegenomes.RAST.CDS.1901

24. Gly-Phe aminopeptidase (rxn12846_c0), EC 3.4.11.2
   H2O + Gly-Phe <=> Glycine + L-Phenylalanine  (cytosol_0)
   Genes: Sporosarcina_sp._MAG_01__testmultiplegenomes.RAST.CDS.1143 or Sporosarcina_sp._MAG_01__testmultiplegenomes.RAST.CDS.1901

25. aminopeptidase (rxn12641_c0), EC 3.4.13.18
   H2O + L-alanylglycine <=> Glycine + L-Alanine  (cytosol_0)
   Genes: Sporosarcina_sp._MAG_01__testmultiplegenomes.RAST.CDS.1143 or Sporosarcina_sp._MAG_01__testmultiplegenomes.RAST.CDS.1901

26. Gly-Try aminopeptidase (rxn12847_c0), EC 3.4.11.2
   H2O + Gly-Tyr <=> Glycine + L-Tyrosine  (cytosol_0)
   Genes: Sporosarcina_sp._MAG_01__testmultiplegenomes.RAST.CDS.1143 or Sporosarcina_sp._MAG_01__testmultiplegenomes.RAST.CDS.1901

27. aminopeptidase (rxn12646_c0), EC 3.4.13.18
   H2O + Gly-Gln <=> Glycine + L-Glutamine  (cytosol_0)
   Genes: Sporosarcina_sp._MAG_01__testmultiplegenomes.RAST.CDS.1143 or Sporosarcina_sp._MAG_01__testmultiplegenomes.RAST.CDS.1901

28. methionyl aminopeptidase (rxn12634_c0)
   H2O + gly-glu-L <=> L-Glutamate + Glycine  (cytosol_0)
   Genes: Sporosarcina_sp._MAG_01__testmultiplegenomes.RAST.CDS.1143 or Sporosarcina_sp._MAG_01__testmultiplegenomes.RAST.CDS.1901

29. 10-Formyltetrahydrofolate:L-glutamate ligase (ADP-forming) (rxn01210_c0), EC 6.3.2.12, 6.3.2.17
   ATP + L-Glutamate + 10-Formyltetrahydrofolate => ADP + Phosphate + H+ + 10-Formyl-THF-L-glutamate  (cytosol_0)
   Genes: Sporosarcina_sp._MAG_01__testmultiplegenomes.RAST.CDS.2391 and Sporosarcina_sp._MAG_01__testmultiplegenomes.RAST.CDS.2391

30. methionyl aminopeptidase (rxn12640_c0)
   H2O + ala-L-glu-L <=> L-Glutamate + L-Alanine  (cytosol_0)
   Genes: Sporosarcina_sp._MAG_01__testmultiplegenomes.RAST.CDS.1143 or Sporosarcina_sp._MAG_01__testmultiplegenomes.RAST.CDS.1901

31. methionyl aminopeptidase (rxn12644_c0)
   H2O + ala-L-Thr-L <=> L-Alanine + L-Threonine  (cytosol_0)
   Genes: Sporosarcina_sp._MAG_01__testmultiplegenomes.RAST.CDS.1143 or Sporosarcina_sp._MAG_01__testmultiplegenomes.RAST.CDS.1901

32. aminopeptidase (rxn12639_c0), EC 3.4.13.18
   H2O + Ala-Gln <=> L-Alanine + L-Glutamine  (cytosol_0)
   Genes: Sporosarcina_sp._MAG_01__testmultiplegenomes.RAST.CDS.1143 or Sporosarcina_sp._MAG_01__testmultiplegenomes.RAST.CDS.1901

33. aminopeptidase (rxn12633_c0), EC 3.4.13.18
   H2O + ala-L-asp-L <=> L-Alanine + L-Aspartate  (cytosol_0)
   Genes: Sporosarcina_sp._MAG_01__testmultiplegenomes.RAST.CDS.1143 or Sporosarcina_sp._MAG_01__testmultiplegenomes.RAST.CDS.1901

34. aminopeptidase (rxn12642_c0), EC 3.4.13.18
   H2O + Ala-His <=> L-Alanine + L-Histidine  (cytosol_0)
   Genes: Sporosarcina_sp._MAG_01__testmultiplegenomes.RAST.CDS.1143 or Sporosarcina_sp._MAG_01__testmultiplegenomes.RAST.CDS.1901

35. methionyl aminopeptidase (rxn12636_c0)
   H2O + H+ + met-L-ala-L <=> L-Alanine + L-Methionine  (cytosol_0)
   Genes: Sporosarcina_sp._MAG_01__testmultiplegenomes.RAST.CDS.1143 or Sporosarcina_sp._MAG_01__testmultiplegenomes.RAST.CDS.1901

36. aminopeptidase (rxn12635_c0), EC 3.4.13.18
   H2O + Gly-Met <=> Glycine + L-Methionine  (cytosol_0)
   Genes: Sporosarcina_sp._MAG_01__testmultiplegenomes.RAST.CDS.1143 or Sporosarcina_sp._MAG_01__testmultiplegenomes.RAST.CDS.1901

37. Gly-Leu aminopeptidase (rxn12845_c0), EC 3.4.11.2
   H2O + Gly-Leu <=> Glycine + L-Leucine  (cytosol_0)
   Genes: Sporosarcina_sp._MAG_01__testmultiplegenomes.RAST.CDS.1143 or Sporosarcina_sp._MAG_01__testmultiplegenomes.RAST.CDS.1901

38. methionyl aminopeptidase (rxn12645_c0)
   H2O + gly-asn-L <=> Glycine + L-Asparagine  (cytosol_0)
   Genes: Sporosarcina_sp._MAG_01__testmultiplegenomes.RAST.CDS.1143 or Sporosarcina_sp._MAG_01__testmultiplegenomes.RAST.CDS.1901

39. quinone reductase (rxn08976_c0), EC 1.6.5.2, 1.6.5.3
   NADH + H+ + 2-Demethylmenaquinone 8 => NAD + 2-Demethylmenaquinol 8  (cytosol_0)
   Genes: Sporosarcina_sp._MAG_01__testmultiplegenomes.RAST.CDS.4 or Sporosarcina_sp._MAG_01__testmultiplegenomes.RAST.CDS.1896 or Sporosarcina_sp._MAG_01__testmultiplegenomes.RAST.CDS.1898

40. NADH dehydrogenase (menaquinone-8 & 0 protons) (rxn08971_c0), EC 1.6.5.3
   NADH + H+ + Menaquinone 8 => NAD + Menaquinol 8  (cytosol_0)
   Genes: Sporosarcina_sp._MAG_01__testmultiplegenomes.RAST.CDS.1898 or Sporosarcina_sp._MAG_01__testmultiplegenomes.RAST.CDS.1896 or Sporosarcina_sp._MAG_01__testmultiplegenomes.RAST.CDS.4

41. Malate dehydrogenase (menaquinone 8 as acceptor) (rxn08901_c0), EC 1.1.99.16
   L-Malate + Menaquinone 8 => Oxaloacetate + Menaquinol 8  (cytosol_0)
   Genes: Sporosarcina_sp._MAG_01__testmultiplegenomes.RAST.CDS.2353

42. isopentadecanoyl-CDPdiacylglycerol:sn-glycerol-3-phosphate 3-phosphatidyltransferase (rxn10262_c0), EC 2.7.8.5
   Glycerol-3-phosphate + CDP-1,2-diisopentadecanoylglycerol <=> CMP + Diisopentadecanoylphosphatidylglycerophosphate  (cytosol_0)
   Genes: Sporosarcina_sp._MAG_01__testmultiplegenomes.RAST.CDS.2273

43. Lysophospholipase L2 (2-acylglycerophosphotidate, n-C12:0) (rxn08817_c0), EC 3.1.1.5
   H2O + 2-dodecanoyl-sn-glycerol 3-phosphate <=> 2 H+ + Glycerol-3-phosphate + ddca  (cytosol_0)
   Genes: Sporosarcina_sp._MAG_01__testmultiplegenomes.RAST.CDS.2285

44. Lysophospholipase L1 (2-acylglycerophosphotidate, n-C12:0) (periplasm) (rxn08796_c0), EC 3.1.1.5
   H2O + 1-dodecanoyl-sn-glycerol 3-phosphate <=> H+ + Glycerol-3-phosphate + ddca  (cytosol_0)
   Genes: Sporosarcina_sp._MAG_01__testmultiplegenomes.RAST.CDS.2285

45. Lysophospholipase L2 (2-acylglycerophosphotidate, n-C18:1) (rxn08823_c0), EC 3.1.1.5
   H2O + 2-octadec-11-enoyl-sn-glycerol 3-phosphate <=> 2 H+ + Glycerol-3-phosphate + octadecenoate  (cytosol_0)
   Genes: Sporosarcina_sp._MAG_01__testmultiplegenomes.RAST.CDS.2285

46. Lysophospholipase L1 (2-acylglycerophosphotidate, n-C18:1) (periplasm) (rxn08802_c0), EC 3.1.1.5
   H2O + 1-octadec-11-enoyl-sn-glycerol 3-phosphate <=> 2 H+ + Glycerol-3-phosphate + octadecenoate  (cytosol_0)
   Genes: Sporosarcina_sp._MAG_01__testmultiplegenomes.RAST.CDS.2285

47. anteisopentadecanoyl-CDPdiacylglycerol:sn-glycerol-3-phosphate 3-phosphatidyltransferase (rxn10263_c0), EC 2.7.8.5
   Glycerol-3-phosphate + CDP-1,2-dianteisopentadecanoylglycerol <=> CMP + Dianteisopentadecanoylphosphatidylglycerophosphate  (cytosol_0)
   Genes: Sporosarcina_sp._MAG_01__testmultiplegenomes.RAST.CDS.2273

48. Lysophospholipase L1 (2-acylglycerophosphotidate, n-C16:0) (periplasm) (rxn08799_c0), EC 3.1.1.5
   H2O + 1-hexadecanoyl-sn-glycerol 3-phosphate <=> 2 H+ + Glycerol-3-phosphate + Palmitate  (cytosol_0)
   Genes: Sporosarcina_sp._MAG_01__testmultiplegenomes.RAST.CDS.2285

49. Phosphatidylglycerol synthase (n-C16:0) (rxn09111_c0), EC 2.7.8.5
   Glycerol-3-phosphate + CDP-1,2-dihexadecanoylglycerol <=> CMP + Phosphatidylglycerophosphate dihexadecanoyl  (cytosol_0)
   Genes: Sporosarcina_sp._MAG_01__testmultiplegenomes.RAST.CDS.2273

50. Phosphatidylglycerol synthase (n-C18:1) (rxn09114_c0), EC 2.7.8.5
   Glycerol-3-phosphate + CDP-1,2-dioctadec-11-enoylglycerol <=> CMP + Phosphatidylglycerophosphate dioctadec-11-enoyl  (cytosol_0)
   Genes: Sporosarcina_sp._MAG_01__testmultiplegenomes.RAST.CDS.2273

51. Lysophospholipase L2 (2-acylglycerophosphotidate, n-C18:0) (rxn08822_c0), EC 3.1.1.5
   H2O + 2-octadecanoyl-sn-glycerol 3-phosphate <=> 2 H+ + Glycerol-3-phosphate + ocdca  (cytosol_0)
   Genes: Sporosarcina_sp._MAG_01__testmultiplegenomes.RAST.CDS.2285

52. Lysophospholipase L1 (2-acylglycerophosphotidate, n-C18:0) (periplasm) (rxn08801_c0), EC 3.1.1.5
   H2O + 1-octadecanoyl-sn-glycerol 3-phosphate <=> H+ + Glycerol-3-phosphate + ocdca  (cytosol_0)
   Genes: Sporosarcina_sp._MAG_01__testmultiplegenomes.RAST.CDS.2285

53. isohexadecanoyl-CDPdiacylglycerol:sn-glycerol-3-phosphate 3-phosphatidyltransferase (rxn10264_c0), EC 2.7.8.5
   Glycerol-3-phosphate + CDP-1,2-diisohexadecanoylglycerol <=> CMP + Diisohexadecanoylphosphatidylglycerophosphate  (cytosol_0)
   Genes: Sporosarcina_sp._MAG_01__testmultiplegenomes.RAST.CDS.2273

54. Lysophospholipase L2 (2-acylglycerophosphotidate, n-C16:1) (rxn08821_c0), EC 3.1.1.5
   H2O + 2-hexadec-9-enoyl-sn-glycerol 3-phosphate <=> 2 H+ + Glycerol-3-phosphate + hexadecenoate  (cytosol_0)
   Genes: Sporosarcina_sp._MAG_01__testmultiplegenomes.RAST.CDS.2285

55. Phosphatidylglycerol synthase (n-C18:0) (rxn09113_c0), EC 2.7.8.5
   Glycerol-3-phosphate + CDP-1,2-dioctadecanoylglycerol <=> CMP + Phosphatidylglycerophosphate dioctadecanoyl  (cytosol_0)
   Genes: Sporosarcina_sp._MAG_01__testmultiplegenomes.RAST.CDS.2273

56. phosphatidylglycerol phosphate phosphatase (n-C18:0) (rxn09106_c0), EC 3.1.3.27
   Phosphatidylglycerophosphate dioctadecanoyl + H2O => Phosphatidylglycerol dioctadecanoyl + H+ + Phosphate  (cytosol_0)
   Genes: unknown gene

57. stearoyl-cardiolipin synthase (rxn10336_c0)
   2 Phosphatidylglycerol dioctadecanoyl => Stearoylcardiolipin (B. subtilis) + Glycerol  (cytosol_0)
   Genes: unknown gene

58. Lysophospholipase L2 (2-acylglycerophosphotidate, n-C16:0) (rxn08820_c0), EC 3.1.1.5
   H2O + 2-hexadecanoyl-sn-glycerol 3-phosphate <=> 2 H+ + Glycerol-3-phosphate + Palmitate  (cytosol_0)
   Genes: Sporosarcina_sp._MAG_01__testmultiplegenomes.RAST.CDS.2285

59. Phosphatidylglycerol synthase (n-C14:1) (rxn09110_c0), EC 2.7.8.5
   Glycerol-3-phosphate + CDP-1,2-ditetradec-7-enoylglycerol <=> CMP + Phosphatidylglycerophosphate ditetradec-7-enoyl  (cytosol_0)
   Genes: Sporosarcina_sp._MAG_01__testmultiplegenomes.RAST.CDS.2273

60. Lysophospholipase L2 (2-acylglycerophosphotidate, n-C14:0) (rxn08818_c0), EC 3.1.1.5
   H2O + 2-tetradecanoyl-sn-glycerol 3-phosphate <=> 2 H+ + Glycerol-3-phosphate + Myristic acid  (cytosol_0)
   Genes: Sporosarcina_sp._MAG_01__testmultiplegenomes.RAST.CDS.2285

61. Glycerophosphodiester phosphodiesterase (Glycerophosphoserine) (rxn08668_c0), EC 3.1.4.46
   H2O + Glycerophosphoserine <=> L-Serine + H+ + Glycerol-3-phosphate  (cytosol_0)
   Genes: Sporosarcina_sp._MAG_01__testmultiplegenomes.RAST.CDS.1120 or Sporosarcina_sp._MAG_01__testmultiplegenomes.RAST.CDS.213 or Sporosarcina_sp._MAG_01__testmultiplegenomes.RAST.CDS.1426

62. isohexadecanoyl-CDPdiacylglycerol-serine O-phosphatidyltransferase (rxn10231_c0), EC 2.7.8.8
   L-Serine + CDP-1,2-diisohexadecanoylglycerol => CMP + 2 H+ + Diisohexadecanoylphosphatidylserine  (cytosol_0)
   Genes: Sporosarcina_sp._MAG_01__testmultiplegenomes.RAST.CDS.475

63. isohexadecanoyl-phosphatidylserine decarboxylase (rxn10237_c0), EC 4.1.1.65
   2 H+ + Diisohexadecanoylphosphatidylserine => CO2 + Diisohexadecanoylphosphatidylethanolamine  (cytosol_0)
   Genes: Sporosarcina_sp._MAG_01__testmultiplegenomes.RAST.CDS.473

64. isotetradecanoyl-CDPdiacylglycerol-serine O-phosphatidyltransferase (rxn10228_c0), EC 2.7.8.8
   L-Serine + CDP-1,2-diisotetradecanoylglycerol => CMP + 2 H+ + Diisotetradecanoylphosphatidylserine  (cytosol_0)
   Genes: Sporosarcina_sp._MAG_01__testmultiplegenomes.RAST.CDS.475

65. isotetradecanoyl-phosphatidylserine decarboxylase (rxn10234_c0), EC 4.1.1.65
   2 H+ + Diisotetradecanoylphosphatidylserine => CO2 + Diisotetradecanoylphosphatidylethanolamine  (cytosol_0)
   Genes: Sporosarcina_sp._MAG_01__testmultiplegenomes.RAST.CDS.473

66. Phosphatidylserine syntase (n-C14:0) (rxn09206_c0), EC 2.7.8.8
   L-Serine + CDP-1,2-ditetradecanoylglycerol => CMP + 2 H+ + phosphatidylserine ditetradecanoyl  (cytosol_0)
   Genes: Sporosarcina_sp._MAG_01__testmultiplegenomes.RAST.CDS.475

67. Phosphatidylserine decarboxylase (n-C14:0) (rxn09198_c0), EC 4.1.1.65
   2 H+ + phosphatidylserine ditetradecanoyl => CO2 + phosphatidylethanolamine ditetradecanoyl  (cytosol_0)
   Genes: Sporosarcina_sp._MAG_01__testmultiplegenomes.RAST.CDS.473

68. Phosphatidylserine syntase (n-C16:1) (rxn09209_c0), EC 2.7.8.8
   L-Serine + CDP-1,2-dihexadec-9-enoylglycerol => CMP + 2 H+ + phosphatidylserine dihexadec-9-enoyl  (cytosol_0)
   Genes: Sporosarcina_sp._MAG_01__testmultiplegenomes.RAST.CDS.475

69. Phosphatidylserine decarboxylase (n-C16:1) (rxn09201_c0), EC 4.1.1.65
   2 H+ + phosphatidylserine dihexadec-9-enoyl => CO2 + phosphatidylethanolamine dihexadec-9enoyl  (cytosol_0)
   Genes: Sporosarcina_sp._MAG_01__testmultiplegenomes.RAST.CDS.473

70. anteisopentadecanoyl-CDPdiacylglycerol-serine O-phosphatidyltransferase (rxn10230_c0), EC 2.7.8.8
   L-Serine + CDP-1,2-dianteisopentadecanoylglycerol => CMP + 2 H+ + Dianteisopentadecanoylphosphatidylserine  (cytosol_0)
   Genes: Sporosarcina_sp._MAG_01__testmultiplegenomes.RAST.CDS.475

71. anteisopentadecanoyl-phosphatidylserine decarboxylase (rxn10236_c0), EC 4.1.1.65
   2 H+ + Dianteisopentadecanoylphosphatidylserine => CO2 + Dianteisopentadecanoylphosphatidylethanolamine  (cytosol_0)
   Genes: Sporosarcina_sp._MAG_01__testmultiplegenomes.RAST.CDS.473

72. anteisoheptadecanoyl-CDPdiacylglycerol-serine O-phosphatidyltransferase (rxn10227_c0), EC 2.7.8.8
   L-Serine + CDP-1,2-dianteisoheptadecanoylglycerol => CMP + 2 H+ + Dianteisoheptadecanoylphosphatidylserine  (cytosol_0)
   Genes: Sporosarcina_sp._MAG_01__testmultiplegenomes.RAST.CDS.475

73. anteisoheptadecanoyl-phosphatidylserine decarboxylase (rxn10233_c0), EC 4.1.1.65
   2 H+ + Dianteisoheptadecanoylphosphatidylserine => CO2 + Dianteisoheptadecanoylphosphatidylethanolamine  (cytosol_0)
   Genes: Sporosarcina_sp._MAG_01__testmultiplegenomes.RAST.CDS.473

74. Phosphatidylserine syntase (n-C18:0) (rxn09210_c0), EC 2.7.8.8
   L-Serine + CDP-1,2-dioctadecanoylglycerol => CMP + 2 H+ + phosphatidylserine dioctadecanoyl  (cytosol_0)
   Genes: Sporosarcina_sp._MAG_01__testmultiplegenomes.RAST.CDS.475

75. Phosphatidylserine decarboxylase (n-C18:0) (rxn09202_c0), EC 4.1.1.65
   2 H+ + phosphatidylserine dioctadecanoyl => CO2 + phosphatidylethanolamine dioctadecanoyl  (cytosol_0)
   Genes: Sporosarcina_sp._MAG_01__testmultiplegenomes.RAST.CDS.473

76. Phosphatidylserine syntase (n-C12:0) (rxn09205_c0), EC 2.7.8.8
   L-Serine + CDP-1,2-didodecanoylglycerol => CMP + 2 H+ + phosphatidylserine didodecanoyl  (cytosol_0)
   Genes: Sporosarcina_sp._MAG_01__testmultiplegenomes.RAST.CDS.475

77. Phosphatidylserine decarboxylase (n-C12:0) (rxn09197_c0), EC 4.1.1.65
   2 H+ + phosphatidylserine didodecanoyl => CO2 + phosphatidylethanolamine didodecanoyl  (cytosol_0)
   Genes: Sporosarcina_sp._MAG_01__testmultiplegenomes.RAST.CDS.473

78. isopentadecanoyl-CDPdiacylglycerol-serine O-phosphatidyltransferase (rxn10229_c0), EC 2.7.8.8
   L-Serine + CDP-1,2-diisopentadecanoylglycerol => CMP + 2 H+ + Diisopentadecanoylphosphatidylserine  (cytosol_0)
   Genes: Sporosarcina_sp._MAG_01__testmultiplegenomes.RAST.CDS.475

79. isopentadecanoyl-phosphatidylserine decarboxylase (rxn10235_c0), EC 4.1.1.65
   2 H+ + Diisopentadecanoylphosphatidylserine => CO2 + Diisopentadecanoylphosphatidylethanolamine  (cytosol_0)
   Genes: Sporosarcina_sp._MAG_01__testmultiplegenomes.RAST.CDS.473

80. isoheptadecanoyl-CDPdiacylglycerol-serine O-phosphatidyltransferase (rxn10226_c0), EC 2.7.8.8
   L-Serine + CDP-1,2-diisoheptadecanoylglycerol => CMP + 2 H+ + Diisoheptadecanoylphosphatidylserine  (cytosol_0)
   Genes: Sporosarcina_sp._MAG_01__testmultiplegenomes.RAST.CDS.475

81. isoheptadecanoyl-phosphatidylserine decarboxylase (rxn10232_c0), EC 4.1.1.65
   2 H+ + Diisoheptadecanoylphosphatidylserine => CO2 + Diisoheptadecanoylphosphatidylethanolamine  (cytosol_0)
   Genes: Sporosarcina_sp._MAG_01__testmultiplegenomes.RAST.CDS.473

82. Phosphatidylserine syntase (n-C18:1) (rxn09211_c0), EC 2.7.8.8
   L-Serine + CDP-1,2-dioctadec-11-enoylglycerol => CMP + 2 H+ + phosphatidylserine dioctadec-11-enoyl  (cytosol_0)
   Genes: Sporosarcina_sp._MAG_01__testmultiplegenomes.RAST.CDS.475

83. Phosphatidylserine decarboxylase (n-C18:1) (rxn09203_c0), EC 4.1.1.65
   2 H+ + phosphatidylserine dioctadec-11-enoyl => CO2 + phosphatidylethanolamine dioctadec-11-enoyl  (cytosol_0)
   Genes: Sporosarcina_sp._MAG_01__testmultiplegenomes.RAST.CDS.473

84. Phosphatidylserine syntase (n-C14:1) (rxn09207_c0), EC 2.7.8.8
   L-Serine + CDP-1,2-ditetradec-7-enoylglycerol => CMP + 2 H+ + phosphatidylserine ditetradec-7-enoyl  (cytosol_0)
   Genes: Sporosarcina_sp._MAG_01__testmultiplegenomes.RAST.CDS.475

85. Phosphatidylserine decarboxylase (n-C14:1) (rxn09199_c0), EC 4.1.1.65
   2 H+ + phosphatidylserine ditetradec-7-enoyl => CO2 + phosphatidylethanolamine ditetradec-7-enoyl  (cytosol_0)
   Genes: Sporosarcina_sp._MAG_01__testmultiplegenomes.RAST.CDS.473

86. Phosphatidylserine syntase (n-C16:0) (rxn09208_c0), EC 2.7.8.8
   L-Serine + CDP-1,2-dihexadecanoylglycerol => CMP + 2 H+ + phosphatidylserine dihexadecanoyl  (cytosol_0)
   Genes: Sporosarcina_sp._MAG_01__testmultiplegenomes.RAST.CDS.475

87. Phosphatidylserine decarboxylase (n-C16:0) (rxn09200_c0), EC 4.1.1.65
   2 H+ + phosphatidylserine dihexadecanoyl => CO2 + phosphatidylethanolamine dihexadecanoyl  (cytosol_0)
   Genes: Sporosarcina_sp._MAG_01__testmultiplegenomes.RAST.CDS.473

88. anteisoheptadecanoyl-CDPdiacylglycerol:sn-glycerol-3-phosphate 3-phosphatidyltransferase (rxn10260_c0), EC 2.7.8.5
   Glycerol-3-phosphate + CDP-1,2-dianteisoheptadecanoylglycerol <=> CMP + Dianteisoheptadecanoylphosphatidylglycerophosphate  (cytosol_0)
   Genes: Sporosarcina_sp._MAG_01__testmultiplegenomes.RAST.CDS.2273

89. Phosphatidylglycerol synthase (n-C14:0) (rxn09109_c0), EC 2.7.8.5
   Glycerol-3-phosphate + CDP-1,2-ditetradecanoylglycerol <=> CMP + Phosphatidylglycerophosphate ditetradecanoyl  (cytosol_0)
   Genes: Sporosarcina_sp._MAG_01__testmultiplegenomes.RAST.CDS.2273

90. isoheptadecanoyl-CDPdiacylglycerol:sn-glycerol-3-phosphate 3-phosphatidyltransferase (rxn10259_c0), EC 2.7.8.5
   Glycerol-3-phosphate + CDP-1,2-diisoheptadecanoylglycerol <=> CMP + Diisoheptadecanoylphosphatidylglycerophosphate  (cytosol_0)
   Genes: Sporosarcina_sp._MAG_01__testmultiplegenomes.RAST.CDS.2273

91. glycerol-3-phosphate acyltransferase (C16:0) (rxn08549_c0), EC 2.3.1.15
   2 H+ + Glycerol-3-phosphate + Palmitoyl-ACP => ACP + 1-hexadecanoyl-sn-glycerol 3-phosphate  (cytosol_0)
   Genes: Sporosarcina_sp._MAG_01__testmultiplegenomes.RAST.CDS.1007

92. Lysophospholipase L1 (2-acylglycerophosphotidate, n-C16:1) (periplasm) (rxn08800_c0), EC 3.1.1.5
   H2O + 1-hexadec-9-enoyl-sn-glycerol 3-phosphate <=> 2 H+ + Glycerol-3-phosphate + hexadecenoate  (cytosol_0)
   Genes: Sporosarcina_sp._MAG_01__testmultiplegenomes.RAST.CDS.2285

93. isotetradecanoyl-CDPdiacylglycerol:sn-glycerol-3-phosphate 3-phosphatidyltransferase (rxn10261_c0), EC 2.7.8.5
   Glycerol-3-phosphate + CDP-1,2-diisotetradecanoylglycerol <=> CMP + Diisotetradecanoylphosphatidylglycerophosphate  (cytosol_0)
   Genes: Sporosarcina_sp._MAG_01__testmultiplegenomes.RAST.CDS.2273

94. Lysophospholipase L1 (2-acylglycerophosphotidate, n-C14:0) (periplasm) (rxn08797_c0), EC 3.1.1.5
   H2O + 1-tetradecanoyl-sn-glycerol 3-phosphate <=> H+ + Glycerol-3-phosphate + Myristic acid  (cytosol_0)
   Genes: Sporosarcina_sp._MAG_01__testmultiplegenomes.RAST.CDS.2285

95. Phosphatidylglycerol synthase (n-C12:0) (rxn09108_c0), EC 2.7.8.5
   Glycerol-3-phosphate + CDP-1,2-didodecanoylglycerol <=> CMP + Phosphatidylglycerophosphate didodecanoyl  (cytosol_0)
   Genes: Sporosarcina_sp._MAG_01__testmultiplegenomes.RAST.CDS.2273

96. Phosphatidylglycerol synthase (n-C16:1) (rxn09112_c0), EC 2.7.8.5
   Glycerol-3-phosphate + CDP-1,2-dihexadec-9-enoylglycerol <=> CMP + Phosphatidylglycerophosphate dihexadec-9-enoyl  (cytosol_0)
   Genes: Sporosarcina_sp._MAG_01__testmultiplegenomes.RAST.CDS.2273

97. Lysophospholipase L2 (2-acylglycerophosphoethanolamine, n-C14:0) (rxn08839_c0), EC 3.1.1.5
   H2O + 2-Acyl-sn-glycero-3-phosphoethanolamine tetradecanoyl <=> H+ + Glycerophosphoethanolamine + Myristic acid  (cytosol_0)
   Genes: Sporosarcina_sp._MAG_01__testmultiplegenomes.RAST.CDS.2285

98. Lysophospholipase L1 (2-acylglycerophosphoethanolamine, n-C16:1) (periplasm) (rxn08807_c0), EC 3.1.1.5
   H2O + 1-Acyl-sn-glycero-3-phosphoethanolamine hexadec-9-enoyl <=> H+ + Glycerophosphoethanolamine + hexadecenoate  (cytosol_0)
   Genes: Sporosarcina_sp._MAG_01__testmultiplegenomes.RAST.CDS.2285

99. Lysophospholipase L2 (2-acylglycerophosphoethanolamine, n-C12:0) (rxn08838_c0), EC 3.1.1.5
   H2O + 2-Acyl-sn-glycero-3-phosphoethanolamine dodecanoyl <=> H+ + Glycerophosphoethanolamine + ddca  (cytosol_0)
   Genes: Sporosarcina_sp._MAG_01__testmultiplegenomes.RAST.CDS.2285

100. Lysophospholipase L2 (2-acylglycerophosphoethanolamine, n-C16:0) (rxn08841_c0), EC 3.1.1.5
   H2O + 2-Acyl-sn-glycero-3-phosphoethanolamine (n-C16:0) <=> H+ + Palmitate + Glycerophosphoethanolamine  (cytosol_0)
   Genes: Sporosarcina_sp._MAG_01__testmultiplegenomes.RAST.CDS.2285

101. Lysophospholipase L1 (2-acylglycerophosphoglycerol, n-C16:0) (periplasm) (rxn08813_c0), EC 3.1.1.5
   H2O + 1-Acyl-sn-glycero-3-phosphoglycerol hexadecanoyl <=> H+ + Palmitate + Glycerophosphoglycerol  (cytosol_0)
   Genes: Sporosarcina_sp._MAG_01__testmultiplegenomes.RAST.CDS.2285

102. Lysophospholipase L2 (2-acylglycerophosphoglycerol, n-C16:0) (rxn08848_c0), EC 3.1.1.5
   H2O + 2-Acyl-sn-glycero-3-phosphoglycerol hexadecanoyl <=> H+ + Palmitate + Glycerophosphoglycerol  (cytosol_0)
   Genes: Sporosarcina_sp._MAG_01__testmultiplegenomes.RAST.CDS.2285

103. Lysophospholipase L1 (2-acylglycerophosphoethanolamine, n-C16:0) (periplasm) (rxn08806_c0), EC 3.1.1.5
   H2O + 1-Acyl-sn-glycero-3-phosphoethanolamine hexadecanoyl <=> H+ + Palmitate + Glycerophosphoethanolamine  (cytosol_0)
   Genes: Sporosarcina_sp._MAG_01__testmultiplegenomes.RAST.CDS.2285

104. Lysophospholipase L2 (2-acylglycerophosphoethanolamine, n-C18:1) (rxn08844_c0), EC 3.1.1.5
   H2O + 2-Acyl-sn-glycero-3-phosphoethanolamine octadec-11-enoyl <=> H+ + Glycerophosphoethanolamine + octadecenoate  (cytosol_0)
   Genes: Sporosarcina_sp._MAG_01__testmultiplegenomes.RAST.CDS.2285

105. Lysophospholipase L2 (2-acylglycerophosphoethanolamine, n-C18:0) (rxn08843_c0), EC 3.1.1.5
   H2O + 2-Acyl-sn-glycero-3-phosphoethanolamine (n-C18:0) <=> H+ + Glycerophosphoethanolamine + ocdca  (cytosol_0)
   Genes: Sporosarcina_sp._MAG_01__testmultiplegenomes.RAST.CDS.2285

106. Lysophospholipase L1 (2-acylglycerophosphoethanolamine, n-C14:0) (periplasm) (rxn08804_c0), EC 3.1.1.5
   H2O + 1-Acyl-sn-glycero-3-phosphoethanolamine tetradecanoyl <=> H+ + Glycerophosphoethanolamine + Myristic acid  (cytosol_0)
   Genes: Sporosarcina_sp._MAG_01__testmultiplegenomes.RAST.CDS.2285

107. Lysophospholipase L1 (2-acylglycerophosphoethanolamine, n-C12:0) (periplasm) (rxn08803_c0), EC 3.1.1.5
   H2O + 1-Acyl-sn-glycero-3-phosphoethanolamine dodecanoyl <=> H+ + Glycerophosphoethanolamine + ddca  (cytosol_0)
   Genes: Sporosarcina_sp._MAG_01__testmultiplegenomes.RAST.CDS.2285

108. Lysophospholipase L1 (2-acylglycerophosphoethanolamine, n-C14:1) (periplasm) (rxn08805_c0), EC 3.1.1.5
   H2O + 1-Acyl-sn-glycero-3-phosphoethanolamine tetradec-7-enoyl <=> H+ + Glycerophosphoethanolamine + tetradecenoate  (cytosol_0)
   Genes: Sporosarcina_sp._MAG_01__testmultiplegenomes.RAST.CDS.2285

109. Lysophospholipase L2 (2-acylglycerophosphoethanolamine, n-C16:1) (rxn08842_c0), EC 3.1.1.5
   H2O + 2-Acyl-sn-glycero-3-phosphoethanolamine hexadec-9-enoyl <=> H+ + Glycerophosphoethanolamine + hexadecenoate  (cytosol_0)
   Genes: Sporosarcina_sp._MAG_01__testmultiplegenomes.RAST.CDS.2285

110. Lysophospholipase L1 (2-acylglycerophosphoglycerol, n-C16:1) (periplasm) (rxn08814_c0), EC 3.1.1.5
   H2O + 1-Acyl-sn-glycero-3-phosphoglycerol hexadec-9-enoyl <=> H+ + Glycerophosphoglycerol + hexadecenoate  (cytosol_0)
   Genes: Sporosarcina_sp._MAG_01__testmultiplegenomes.RAST.CDS.2285

111. Glycerophosphodiester phosphodiesterase (Glycerophosphoglycerol) (rxn08669_c0), EC 3.1.4.46
   H2O + Glycerophosphoglycerol => H+ + Glycerol-3-phosphate + Glycerol  (cytosol_0)
   Genes: Sporosarcina_sp._MAG_01__testmultiplegenomes.RAST.CDS.1120 or Sporosarcina_sp._MAG_01__testmultiplegenomes.RAST.CDS.213 or Sporosarcina_sp._MAG_01__testmultiplegenomes.RAST.CDS.1426

112. Lysophospholipase L2 (2-acylglycerophosphoglycerol, n-C12:0) (rxn08845_c0), EC 3.1.1.5
   H2O + 2-Acyl-sn-glycero-3-phosphoglycerol dodecanoyl <=> H+ + ddca + Glycerophosphoglycerol  (cytosol_0)
   Genes: Sporosarcina_sp._MAG_01__testmultiplegenomes.RAST.CDS.2285

113. Lysophospholipase L1 (2-acylglycerophosphoglycerol, n-C12:0) (periplasm) (rxn08810_c0), EC 3.1.1.5
   H2O + 1-Acyl-sn-glycero-3-phosphoglycerol dodecanoyl <=> H+ + ddca + Glycerophosphoglycerol  (cytosol_0)
   Genes: Sporosarcina_sp._MAG_01__testmultiplegenomes.RAST.CDS.2285

114. Lysophospholipase L1 (2-acylglycerophosphoglycerol, n-C18:0) (periplasm) (rxn08815_c0), EC 3.1.1.5
   H2O + 1-Acyl-sn-glycero-3-phosphoglycerol octadecanoyl <=> H+ + ocdca + Glycerophosphoglycerol  (cytosol_0)
   Genes: Sporosarcina_sp._MAG_01__testmultiplegenomes.RAST.CDS.2285

115. Lysophospholipase L2 (2-acylglycerophosphoglycerol, n-C18:0) (rxn08850_c0), EC 3.1.1.5
   H2O + 2-Acyl-sn-glycero-3-phosphoglycerol octadecanoyl <=> H+ + ocdca + Glycerophosphoglycerol  (cytosol_0)
   Genes: Sporosarcina_sp._MAG_01__testmultiplegenomes.RAST.CDS.2285

116. Lysophospholipase L1 (2-acylglycerophosphoglycerol, n-C14:1) (periplasm) (rxn08812_c0), EC 3.1.1.5
   H2O + 1-Acyl-sn-glycero-3-phosphoglycerol tetradec-7-enoyl <=> H+ + Glycerophosphoglycerol + tetradecenoate  (cytosol_0)
   Genes: Sporosarcina_sp._MAG_01__testmultiplegenomes.RAST.CDS.2285

117. Lysophospholipase L2 (2-acylglycerophosphoglycerol, n-C14:0) (rxn08846_c0), EC 3.1.1.5
   H2O + 2-Acyl-sn-glycero-3-phosphoglycerol tetradecanoyl <=> H+ + Glycerophosphoglycerol + Myristic acid  (cytosol_0)
   Genes: Sporosarcina_sp._MAG_01__testmultiplegenomes.RAST.CDS.2285

118. Lysophospholipase L2 (2-acylglycerophosphoglycerol, n-C18:1) (rxn08851_c0), EC 3.1.1.5
   H2O + 2-Acyl-sn-glycero-3-phosphoglycerol octadec-11-enoyl <=> H+ + Glycerophosphoglycerol + octadecenoate  (cytosol_0)
   Genes: Sporosarcina_sp._MAG_01__testmultiplegenomes.RAST.CDS.2285

119. Lysophospholipase L1 (2-acylglycerophosphoglycerol, n-C14:0) (periplasm) (rxn08811_c0), EC 3.1.1.5
   H2O + 1-Acyl-sn-glycero-3-phosphoglycerol tetradecanoyl <=> H+ + Glycerophosphoglycerol + Myristic acid  (cytosol_0)
   Genes: Sporosarcina_sp._MAG_01__testmultiplegenomes.RAST.CDS.2285

120. Lysophospholipase L1 (2-acylglycerophosphoglycerol, n-C18:1) (periplasm) (rxn08816_c0), EC 3.1.1.5
   H2O + 1-Acyl-sn-glycero-3-phosphoglycerol octadec-11-enoyl <=> H+ + Glycerophosphoglycerol + octadecenoate  (cytosol_0)
   Genes: Sporosarcina_sp._MAG_01__testmultiplegenomes.RAST.CDS.2285

121. Lysophospholipase L2 (2-acylglycerophosphoglycerol, n-C16:1) (rxn08849_c0), EC 3.1.1.5
   H2O + 2-Acyl-sn-glycero-3-phosphoglycerol hexadec-9-enoyl <=> H+ + Glycerophosphoglycerol + hexadecenoate  (cytosol_0)
   Genes: Sporosarcina_sp._MAG_01__testmultiplegenomes.RAST.CDS.2285

122. fatty-acid--CoA ligase (hexadecenoate), peroxisomal (rxn09450_c0)
   ATP + CoA + hexadecenoate => PPi + AMP + Hexadecenoyl-CoA  (cytosol_0)
   Genes: Sporosarcina_sp._MAG_01__testmultiplegenomes.RAST.CDS.810 or Sporosarcina_sp._MAG_01__testmultiplegenomes.RAST.CDS.2170 or Sporosarcina_sp._MAG_01__testmultiplegenomes.RAST.CDS.484 or Sporosarcina_sp._MAG_01__testmultiplegenomes.RAST.CDS.1551 or Sporosarcina_sp._MAG_01__testmultiplegenomes.RAST.CDS.1449 or Sporosarcina_sp._MAG_01__testmultiplegenomes.RAST.CDS.495

123. fatty-acid--CoA ligase (octadecenoate) (rxn09448_c0)
   ATP + CoA + octadecenoate => PPi + AMP + Octadecenoyl-CoA  (cytosol_0)
   Genes: Sporosarcina_sp._MAG_01__testmultiplegenomes.RAST.CDS.810 or Sporosarcina_sp._MAG_01__testmultiplegenomes.RAST.CDS.2170 or Sporosarcina_sp._MAG_01__testmultiplegenomes.RAST.CDS.1449 or Sporosarcina_sp._MAG_01__testmultiplegenomes.RAST.CDS.1551 or Sporosarcina_sp._MAG_01__testmultiplegenomes.RAST.CDS.484 or Sporosarcina_sp._MAG_01__testmultiplegenomes.RAST.CDS.495

124. DNA replication (rxn13783_c0)
   => DNA replication  (cytosol_0)
   Genes: Sporosarcina_sp._MAG_01__testmultiplegenomes.RAST.CDS.1345 or (Sporosarcina_sp._MAG_01__testmultiplegenomes.RAST.CDS.838 and (Sporosarcina_sp._MAG_01__testmultiplegenomes.RAST.CDS.837 or Sporosarcina_sp._MAG_01__testmultiplegenomes.RAST.CDS.1753) and Sporosarcina_sp._MAG_01__testmultiplegenomes.RAST.CDS.955 and Sporosarcina_sp._MAG_01__testmultiplegenomes.RAST.CDS.75 and Sporosarcina_sp._MAG_01__testmultiplegenomes.RAST.CDS.1783 and (Sporosarcina_sp._MAG_01__testmultiplegenomes.RAST.CDS.8 or Sporosarcina_sp._MAG_01__testmultiplegenomes.RAST.CDS.1005) and Sporosarcina_sp._MAG_01__testmultiplegenomes.RAST.CDS.959 and Sporosarcina_sp._MAG_01__testmultiplegenomes.RAST.CDS.956 and Sporosarcina_sp._MAG_01__testmultiplegenomes.RAST.CDS.34 and Sporosarcina_sp._MAG_01__testmultiplegenomes.RAST.CDS.97 and Sporosarcina_sp._MAG_01__testmultiplegenomes.RAST.CDS.1662 and Sporosarcina_sp._MAG_01__testmultiplegenomes.RAST.CDS.248 and Sporosarcina_sp._MAG_01__testmultiplegenomes.RAST.CDS.1850 and Sporosarcina_sp._MAG_01__testmultiplegenomes.RAST.CDS.1381 and (Sporosarcina_sp._MAG_01__testmultiplegenomes.RAST.CDS.1465 or Sporosarcina_sp._MAG_01__testmultiplegenomes.RAST.CDS.1913))